DNA damage response > DNA damage sensing and signalling > DNA double-strand break response kinase (ATM)
Brassica napus, MapMan bin assignment (PLAZA 5.0)

Identifier: 14.1.1
Parent bin: DNA damage response > DNA damage sensing and signalling

Genes assigned to this bin (2):
- A06p27460
- C03p66700
